# Bordetella parapertussis J278

Carbohydrate-active enzymes of this genome, by CAZy family (locus or protein name [GenBank protein]).
Taxonomy ID: 519
Lineage: cellular organisms; Bacteria; Pseudomonadati; Pseudomonadota; Betaproteobacteria; Burkholderiales; Alcaligenaceae; Bordetella
Glycoside Hydrolases (GH) in 15 proteins; GlycosylTransferases (GT) in 39 proteins; Carbohydrate Esterases (CE) in 3 proteins; Carbohydrate-Binding Modules (CBM) in 5 proteins

GH3 (1): FYB27_13125 (NagZ) [QGC22910.1]
GH23 (2): FYB27_05890 [QGC21641.1]; FYB27_01045 [QGC20771.1]
GH23+CBM50+CBM50 (1): FYB27_19560 [QGC24061.1]
GH31 (1): FYB27_18960 [QGC23957.1]
GH73 (1): FYB27_14510 (FlgJ) [QGC23148.1]
GH77 (1): FYB27_07330 (MalQ) [QGC21894.1]
GH102 (1): FYB27_21130 [QGC24351.1]
GH103 (2): FYB27_15875 (MltB) [QGC23385.1]; FYB27_16170 [QGC23436.1]
GHnc (3): FYB27_09895 [QGC22329.1]; FYB27_20580 [QGC24251.1]; FYB27_14185 (MltG) [QGC23090.1]
GT1 (1): FYB27_02465 [QGC21036.1]
GT2 (5): FYB27_06995 [QGC21834.1]; FYB27_18290 [QGC23835.1]; FYB27_10300 (PgaC) [QGC22398.1]; FYB27_13420 [QGC22958.1]; FYB27_19495 [QGC24049.1]
GT4 (16): FYB27_00705 [QGC20708.1]; FYB27_01005 [QGC20763.1]; FYB27_07015 [QGC21838.1]; FYB27_04065 [QGC21318.1]; FYB27_00750 [QGC24611.1]; FYB27_04055 [QGC21316.1]; FYB27_00465 [QGC20662.1]; FYB27_13430 [QGC22960.1]; FYB27_13400 [QGC22954.1]; FYB27_21500 [QGC24419.1]; FYB27_01110 [QGC20784.1]; FYB27_04045 [QGC21314.1]; FYB27_13415 [QGC22957.1]; FYB27_00770 [QGC20719.1]; FYB27_04060 [QGC21317.1]; FYB27_00785 [QGC20722.1]
GT5 (1): FYB27_07370 (GlgA) [QGC21896.1]
GT9 (2): FYB27_00810 (WaaC) [QGC20727.1]; FYB27_13385 [QGC22951.1]
GT19 (1): FYB27_14275 (LpxB) [QGC23105.1]
GT28 (1): FYB27_19090 (MurG) [QGC23982.1]
GT30 (1): FYB27_00815 [QGC20728.1]
GT51 (4): FYB27_20010 (MtgA) [QGC24144.1]; FYB27_08960 (PbpC) [QGC24678.1]; FYB27_00380 [QGC20646.1]; FYB27_13815 [QGC23029.1]
GT104 (1): FYB27_09915 (EarP) [QGC22333.1]
GT119 (2): FYB27_19095 (FtsW) [QGC23983.1]; FYB27_20645 (RodA) [QGC24263.1]
GT121 (1): FYB27_17670 [QGC23718.1]
GTnc (3): FYB27_17675 [QGC23719.1]; FYB27_00680 [QGC20703.1]; FYB27_00745 [QGC20715.1]
CE4 (1): FYB27_03515 [QGC21220.1]
CE4+GH153 (1): FYB27_10295 (PgaB) [QGC22397.1]
CE11 (1): FYB27_19060 [QGC23976.1]
CBM48+GH13 (1): FYB27_07355 (GlgB) [QGC21895.1]
CBM50 (3): FYB27_02575 (LysM) [QGC21053.1]; FYB27_00115 [QGC20595.1]; FYB27_06565 [QGC21762.1]